A KEGG organism pathway
Organism: Sodalis glossinidius (Prokaryotes > Bacteria > Enterobacteria > Sodalis)
Genes are placed on KEGG's reference pathway by orthology. The organism may not use every step.

Reactions
L-Glutamate => L-Glutamyl 5-phosphate. ATP + L-Glutamate <=> ADP + L-Glutamyl 5-phosphate (R00239, EC 2.7.2.11). Catalysed by glutamate 5-kinase: SG0600.
L-Glutamyl 5-phosphate => L-Glutamate 5-semialdehyde. L-Glutamate 5-semialdehyde + Orthophosphate + NADP+ <=> L-Glutamyl 5-phosphate + NADPH + H+ (R03313, EC 1.2.1.41). Catalysed by glutamate-5-semialdehyde dehydrogenase: SG0601.

This pathway is Carbapenem biosynthesis - Sodalis glossinidius.
KEGG pathway sgl00332
Class: Metabolism > Biosynthesis of other secondary metabolites
